A KEGG organism pathway
Organism: Companilactobacillus crustorum (Prokaryotes > Bacteria > Bacilli > Companilactobacillus)
The steps and any description are KEGG's general ones. This genome's genes are matched to them by orthology.

[Reaction sequence 1]
1. L-Glutamate => L-Glutamyl 5-phosphate. ATP + L-Glutamate <=> ADP + L-Glutamyl 5-phosphate (R00239, EC 2.7.2.11). Catalysed by glutamate 5-kinase: BI355_1867.
2. L-Glutamyl 5-phosphate => L-Glutamate 5-semialdehyde. L-Glutamate 5-semialdehyde + Orthophosphate + NADP+ <=> L-Glutamyl 5-phosphate + NADPH + H+ (R03313, EC 1.2.1.41). Catalysed by glutamate-5-semialdehyde dehydrogenase: BI355_1869.
3. L-Glutamate 5-semialdehyde <=> (S)-1-Pyrroline-5-carboxylate. L-Glutamate 5-semialdehyde <=> (S)-1-Pyrroline-5-carboxylate + H2O (R03314). Non-enzymatic.
4. (S)-1-Pyrroline-5-carboxylate <=> L-Proline. L-Proline + NADP+ <=> (S)-1-Pyrroline-5-carboxylate + NADPH + H+ (R01251, EC 1.5.1.2). Catalysed by pyrroline-5-carboxylate reductase: BI355_0044.

[Reaction sequence 2]
1. L-Arginine => L-Ornithine. L-Arginine + H2O <=> L-Ornithine + Urea (R00551, EC 3.5.3.1). Catalysed by arginase: BI355_2044.
2. L-Ornithine => Putrescine. L-Ornithine <=> Putrescine + CO2 (R00670, EC 4.1.1.17). Catalysed by ornithine decarboxylase: BI355_0205.

[Further reactions]
  (S)-1-Pyrroline-5-carboxylate <=> L-Proline. L-Proline + NAD+ <=> (S)-1-Pyrroline-5-carboxylate + NADH + H+ (R01248, EC 1.5.1.2). Catalysed by pyrroline-5-carboxylate reductase: BI355_0044.
  L-1-Pyrroline-3-hydroxy-5-carboxylate => Hydroxyproline. Hydroxyproline + NAD+ <=> L-1-Pyrroline-3-hydroxy-5-carboxylate + NADH + H+ (R03291, EC 1.5.1.2). Catalysed by pyrroline-5-carboxylate reductase: BI355_0044.
  L-1-Pyrroline-3-hydroxy-5-carboxylate => Hydroxyproline. Hydroxyproline + NADP+ <=> L-1-Pyrroline-3-hydroxy-5-carboxylate + NADPH + H+ (R03293, EC 1.5.1.2). Catalysed by pyrroline-5-carboxylate reductase: BI355_0044.
  Peptide => L-Proline. Peptide + H2O <=> L-Proline + Peptide (R00135, EC 3.4.11.5). Catalysed by proline iminopeptidase: BI355_2093.

The pathway described above: Arginine and proline metabolism - Companilactobacillus crustorum
KEGG pathway lct00330
Class: Metabolism > Amino acid metabolism

[Modules complete in this genome]
  Polyamine biosynthesis, arginine => ornithine => putrescine (M00134)
  Proline biosynthesis, glutamate => proline (M00015)
